Methionine Metabolism in Pacificimonas flava JLT2012
Subsystem of EMBL GEMs Pacificimonas flava JLT2012, a genome-scale metabolic model of Pacificimonas flava JLT2012. It holds 18 reactions and 14 genes.
The model file names no subsystems; reactions are grouped by the subsystem or pathway that their identifiers have in BiGG, VMH, KEGG or MetaCyc, so a group may be only a fragment of its pathway.

reaction | equation | compartment | EC | gene rule | PMID
Homoserine O trans acetylase | Acetyl-CoA + L-Homoserine <=> CoA + O Acetyl L homoserine | cytosol | 2.3.1.31 | WP_088711614.1 or (WP_088711613.1 and WP_088711614.1) | -
O acetylhomoserine  thiol  lyase | Hydrogen sulfide + O Acetyl L homoserine => Acetate + H+ + L-Homocysteine | cytosol | 2.5.1.49 | - | -
Adenosylhomocysteinase | S-Adenosyl-L-homocysteine + H2O <=> Adenosine + L-Homocysteine | cytosol | 3.3.1.1 | WP_088712121.1 | -
Methionine synthase | 5-Methyltetrahydrofolate + L-Homocysteine => H+ + L-Methionine + 5,6,7,8-Tetrahydrofolate | cytosol | 2.1.1.13 | WP_088711213.1 | -
Methionine adenosyltransferase | ATP + H2O + L-Methionine => S-Adenosyl-L-methionine + Phosphate + Diphosphate | cytosol | 2.5.1.6 | WP_088710934.1 | -
Cytosine 5 methyltransferase | S-Adenosyl-L-methionine + Cytosine <=> S-Adenosyl-L-homocysteine + H+ + 5-Methylcytosine | cytosol | 2.1.1.37 | - | -
Methionine g lyase | H2O + L-Methionine => 2-Oxobutanoate + Ammonium + Methanethiol | cytosol | 4.4.1.11 | WP_088711795.1 | -
Methionine oxidation (spontaneous) | Hydrogen peroxide + L-Methionine => H2O + L-Methionine Sulfoxide | cytosol | - | none (spontaneous) | -
L-methionine-S-oxide reductase | L-Methionine Sulfoxide + Reduced thioredoxin => H2O + L-Methionine + Oxidized thioredoxin | cytosol | 1.8.4.14 | WP_088711164.1 or (WP_088711164.1 and WP_088712127.1) | -
Methionine oxidation 2 (spontaneous) | Hydrogen peroxide + L-Methionine => H2O + L-methionine-R-sulfoxide | cytosol | - | none (spontaneous) | -
L-methionine-R-sulfoxide reductase | L-methionine-R-sulfoxide + Reduced thioredoxin => H2O + L-Methionine + Oxidized thioredoxin | cytosol | 1.8.4.14 | WP_088711164.1 or WP_088713281.1 or (WP_088711548.1 and WP_088713281.1) or (WP_088711663.1 and WP_088712127.1) | -
METS | 5-Methyltetrahydrofolate + L-Homocysteine => L-Methionine + 5,6,7,8-Tetrahydrofolate | cytosol | 2.1.1.13 | WP_088711213.1 | -
Homoserine O-succinyltransferase | L-Homoserine + Succinyl-CoA => CoA + O-Succinyl-L-homoserine | cytosol | 2.3.1.46 | - | -
O-succinylhomoserine lyase (L-cysteine) | L-Cysteine + O-Succinyl-L-homoserine => L-Cystathionine + H+ + Succinate | cytosol | 2.5.1.48 | WP_088711331.1 or (WP_088711795.1 and WP_088713634.1) | -
Cystathionine g lyase | L-Cystathionine + H2O => 2-Oxobutanoate + L-Cysteine + Ammonium | cytosol | 4.4.1.1 | WP_088711331.1 or WP_088711795.1 | -
Cystathionine b-lyase | L-Cystathionine + H2O => L-Homocysteine + Ammonium + Pyruvate | cytosol | 4.4.1.8 | WP_088712414.1 | -
O-succinylhomoserine lyase (H2S) | Hydrogen sulfide + O-Succinyl-L-homoserine => H+ + L-Homocysteine + Succinate | cytosol | 2.5.1.48 | WP_088711331.1 | -
O succinylhomoserine lyase  elimination   reversible | H2O + O-Succinyl-L-homoserine => 2-Oxobutanoate + H+ + Ammonium + Succinate | cytosol | 4.2.99.9 | WP_088711331.1 or (WP_088711795.1 and WP_088713634.1) | -